A KEGG organism pathway
Organism: Veillonella parvula (Prokaryotes > Bacteria > other Bacillota > Veillonella)
Projected from a reference pathway through KEGG orthologs, so not all of it need apply to this organism.

## Reaction sequence 1
Step 1: GTP => Formamidopyrimidine nucleoside triphosphate. GTP + H2O <=> Formamidopyrimidine nucleoside triphosphate (R00428, EC 3.5.4.16). Catalysed by GTP cyclohydrolase IA: Vpar_0493, Vpar_1192.
Step 2: Formamidopyrimidine nucleoside triphosphate => 2,5-Diaminopyrimidine nucleoside triphosphate. Formamidopyrimidine nucleoside triphosphate + H2O <=> 2,5-Diaminopyrimidine nucleoside triphosphate + Formate (R05046, EC 3.5.4.16). Catalysed by GTP cyclohydrolase IA: Vpar_0493, Vpar_1192.
Step 3: 2,5-Diaminopyrimidine nucleoside triphosphate <=> 2,5-Diamino-6-(5'-triphosphoryl-3',4'-trihydroxy-2'-oxopentyl)-amino-4-oxopyrimidine (R05048, EC 3.5.4.16). Catalysed by GTP cyclohydrolase IA: Vpar_0493, Vpar_1192.
Step 4: 2,5-Diamino-6-(5'-triphosphoryl-3',4'-trihydroxy-2'-oxopentyl)-amino-4-oxopyrimidine => 7,8-Dihydroneopterin 3'-triphosphate. 7,8-Dihydroneopterin 3'-triphosphate + H2O <=> 2,5-Diamino-6-(5'-triphosphoryl-3',4'-trihydroxy-2'-oxopentyl)-amino-4-oxopyrimidine (R04639, EC 3.5.4.16). Catalysed by GTP cyclohydrolase IA: Vpar_0493, Vpar_1192.
Step 5: 7,8-Dihydroneopterin 3'-triphosphate => 6-Carboxy-5,6,7,8-tetrahydropterin. 7,8-Dihydroneopterin 3'-triphosphate + H2O <=> 6-Carboxy-5,6,7,8-tetrahydropterin + Acetaldehyde + Triphosphate (R09959, EC 4.1.2.50). Catalysed by 6-pyruvoyltetrahydropterin/6-carboxytetrahydropterin synthase: Vpar_1194.
Step 6: 6-Carboxy-5,6,7,8-tetrahydropterin => 7-Carboxy-7-carbaguanine. 6-Carboxy-5,6,7,8-tetrahydropterin <=> 7-Carboxy-7-carbaguanine + Ammonia (R10002, EC 4.3.99.3). Catalysed by 7-carboxy-7-deazaguanine synthase: Vpar_1193.
Step 7: 7-Carboxy-7-carbaguanine => 7-Cyano-7-carbaguanine. 2 ATP + Ammonia + 7-Carboxy-7-carbaguanine <=> 2 AMP + 2 Diphosphate + 7-Cyano-7-carbaguanine (R09978, EC 6.3.4.20). Catalysed by 7-cyano-7-deazaguanine synthase: Vpar_1552.
Step 8: 7-Cyano-7-carbaguanine => 7-Aminomethyl-7-carbaguanine. 7-Aminomethyl-7-carbaguanine + 2 NADP+ <=> 7-Cyano-7-carbaguanine + 2 NADPH + 2 H+ (R07605, EC 1.7.1.13). Catalysed by 7-cyano-7-deazaguanine reductase: Vpar_0139.

## Reaction sequence 2 (genes listed for only part of it)
Step 1: GTP => Formamidopyrimidine nucleoside triphosphate. Reaction R00428 (Vpar_0493, Vpar_1192), as in step 1 of reaction sequence 1.
Step 2: Formamidopyrimidine nucleoside triphosphate => 2,5-Diaminopyrimidine nucleoside triphosphate. Reaction R05046 (Vpar_0493, Vpar_1192), as in step 2 of reaction sequence 1.
Step 3: 2,5-Diaminopyrimidine nucleoside triphosphate => 2,5-Diamino-6-(5'-triphosphoryl-3',4'-trihydroxy-2'-oxopentyl)-amino-4-oxopyrimidine. Reaction R05048 (Vpar_0493, Vpar_1192), as in step 3 of reaction sequence 1.
Step 4: 2,5-Diamino-6-(5'-triphosphoryl-3',4'-trihydroxy-2'-oxopentyl)-amino-4-oxopyrimidine => 7,8-Dihydroneopterin 3'-triphosphate. Reaction R04639 (Vpar_0493, Vpar_1192), as in step 4 of reaction sequence 1.
Step 5: 7,8-Dihydroneopterin 3'-triphosphate => Dihydroneopterin phosphate. Reaction R04638. No gene is listed for this step.
Step 6: Dihydroneopterin phosphate => 7,8-Dihydroneopterin. Reaction R04621. No gene is listed for this step.
Step 7: 7,8-Dihydroneopterin => 6-(Hydroxymethyl)-7,8-dihydropterin. 7,8-Dihydroneopterin <=> Glycolaldehyde + 6-(Hydroxymethyl)-7,8-dihydropterin (R03504, EC 4.1.2.25). Catalysed by 7,8-dihydroneopterin aldolase/epimerase/oxygenase: Vpar_0495.
Step 8: 6-(Hydroxymethyl)-7,8-dihydropterin => 6-Hydroxymethyl-7,8-dihydropterin diphosphate. ATP + 6-(Hydroxymethyl)-7,8-dihydropterin <=> AMP + 6-Hydroxymethyl-7,8-dihydropterin diphosphate (R03503, EC 2.7.6.3). Catalysed by 2-amino-4-hydroxy-6-hydroxymethyldihydropteridine diphosphokinase: Vpar_0496.
Step 9: From the product of step 7: 6-(Hydroxymethyl)-7,8-dihydropterin => Dihydropteroate. 6-(Hydroxymethyl)-7,8-dihydropterin + 4-Aminobenzoate <=> Dihydropteroate + H2O (R03066, EC 2.5.1.15). Catalysed by dihydropteroate synthase: Vpar_0494.
Step 10: From the product of step 8: 6-Hydroxymethyl-7,8-dihydropterin diphosphate => Dihydropteroate. 6-Hydroxymethyl-7,8-dihydropterin diphosphate + 4-Aminobenzoate <=> Diphosphate + Dihydropteroate (R03067, EC 2.5.1.15). Catalysed by dihydropteroate synthase: Vpar_0494.
Step 11: Dihydropteroate => Dihydrofolate. ATP + Dihydropteroate + L-Glutamate <=> ADP + Orthophosphate + Dihydrofolate (R02237, EC 6.3.2.12, 6.3.2.17). Catalysed by dihydrofolate synthase / folylpolyglutamate synthase: Vpar_1251.
Step 12: Dihydrofolate <=> Tetrahydrofolate. Tetrahydrofolate + NAD+ <=> Dihydrofolate + NADH + H+ (R00936, EC 1.5.1.3). Catalysed by dihydrofolate reductase: Vpar_1384. Alternatively: Tetrahydrofolate + NADP+ <=> Dihydrofolate + NADPH + H+ (R00939, EC 1.5.1.3). Catalysed by dihydrofolate reductase: Vpar_1384.

## Reaction sequence 3 (genes listed for only part of it)
Step 1: GTP => (8S)-3',8-Cyclo-7,8-dihydroguanosine 5'-triphosphate. GTP + S-Adenosyl-L-methionine + Reduced acceptor <=> (8S)-3',8-Cyclo-7,8-dihydroguanosine 5'-triphosphate + 5'-Deoxyadenosine + L-Methionine + Acceptor (R09394, EC 4.1.99.22). Catalysed by GTP 3',8-cyclase: Vpar_1285.
Step 2: (8S)-3',8-Cyclo-7,8-dihydroguanosine 5'-triphosphate => Precursor Z. (8S)-3',8-Cyclo-7,8-dihydroguanosine 5'-triphosphate + H2O <=> Precursor Z + Diphosphate (R11372, EC 4.6.1.17). Catalysed by cyclic pyranopterin monophosphate synthase: Vpar_1329.
Step 3: Precursor Z => Molybdopterin. Reaction R09395. No gene is listed for this step.
Step 4: Molybdopterin => Adenylated molybdopterin. ATP + Molybdopterin <=> Diphosphate + Adenylated molybdopterin (R09726, EC 2.7.7.75). Catalysed by molybdopterin adenylyltransferase: Vpar_0475.
Step 5: Adenylated molybdopterin => Molybdoenzyme molybdenum cofactor. Adenylated molybdopterin + Molybdate <=> Molybdoenzyme molybdenum cofactor + AMP + H2O (R09735, EC 2.10.1.1). Catalysed by molybdopterin molybdotransferase: Vpar_1298.

## Further reactions
* GTP => 2,5-Diamino-6-(5-phospho-D-ribosylamino)pyrimidin-4(3H)-one. GTP + 4 H2O <=> Formate + 2,5-Diamino-6-(5-phospho-D-ribosylamino)pyrimidin-4(3H)-one + 2 Orthophosphate (R00425, EC 3.5.4.25). Catalysed by 3,4-dihydroxy 2-butanone 4-phosphate synthase / GTP cyclohydrolase II: Vpar_0952.
* 7,8-Dihydroneopterin 3'-triphosphate => 6-Pyruvoyltetrahydropterin. 7,8-Dihydroneopterin 3'-triphosphate <=> 6-Pyruvoyltetrahydropterin + Triphosphate (R04286, EC 4.2.3.12). Catalysed by 6-pyruvoyltetrahydropterin/6-carboxytetrahydropterin synthase: Vpar_1194.
* 7,8-Dihydroneopterin => 7,8-Dihydroxanthopterin. 7,8-Dihydroneopterin + Oxygen <=> 7,8-Dihydroxanthopterin + Formate + Glycolaldehyde (R11037, EC 1.13.11.81). Catalysed by 7,8-dihydroneopterin aldolase/epimerase/oxygenase: Vpar_0495.
* 7,8-Dihydroneopterin <=> 7,8-Dihydromonapterin (R11073, EC 5.1.99.8). Catalysed by 7,8-dihydroneopterin aldolase/epimerase/oxygenase: Vpar_0495.
* Dihydrofolate <=> Folate. Dihydrofolate + NAD+ <=> Folate + NADH + H+ (R02235, EC 1.5.1.3). Catalysed by dihydrofolate reductase: Vpar_1384.
* Folate => Tetrahydrofolate. Tetrahydrofolate + 2 NAD+ <=> Folate + 2 NADH + 2 H+ (R00937, EC 1.5.1.3). Catalysed by dihydrofolate reductase: Vpar_1384.
* Tetrahydrofolate <=> THF-L-glutamate. ATP + Tetrahydrofolate + L-Glutamate <=> ADP + Orthophosphate + THF-L-glutamate (R00942, EC 6.3.2.17). Catalysed by dihydrofolate synthase / folylpolyglutamate synthase: Vpar_1251.
* Folate => Tetrahydrofolate. Tetrahydrofolate + 2 NADP+ <=> Folate + 2 NADPH + 2 H+ (R00940, EC 1.5.1.3). Catalysed by dihydrofolate reductase: Vpar_1384.
* Dihydrofolate <=> Folate. Dihydrofolate + NADP+ <=> Folate + NADPH + H+ (R02236, EC 1.5.1.3). Catalysed by dihydrofolate reductase: Vpar_1384.
* 7,8-Dihydrobiopterin => Tetrahydrobiopterin. Tetrahydrobiopterin + NADP+ <=> 7,8-Dihydrobiopterin + NADPH + H+ (R11765, EC 1.5.1.3). Catalysed by dihydrofolate reductase: Vpar_1384.
* Molybdoenzyme molybdenum cofactor => Guanylyl molybdenum cofactor. Molybdoenzyme molybdenum cofactor + GTP <=> Guanylyl molybdenum cofactor + Diphosphate (R11581, EC 2.7.7.77). Catalysed by molybdopterin-guanine dinucleotide biosynthesis protein: Vpar_1299.
* Molybdoenzyme molybdenum cofactor => Cytidylyl molybdenum cofactor. Molybdoenzyme molybdenum cofactor + CTP <=> Cytidylyl molybdenum cofactor + Diphosphate (R11582, EC 2.7.7.76). Catalysed by molybdenum cofactor cytidylyltransferase: Vpar_0288.
* THF-polyglutamate <=> THF-polyglutamate. ATP + THF-polyglutamate(n) + L-Glutamate <=> ADP + Orthophosphate + THF-polyglutamate(n+1) (R04241, EC 6.3.2.17). Catalysed by dihydrofolate synthase / folylpolyglutamate synthase: Vpar_1251.

The pathway described above: Folate biosynthesis - Veillonella parvula
KEGG pathway vpr00790
Class: Metabolism > Metabolism of cofactors and vitamins

## Modules complete in this genome
* PreQ1 biosynthesis, GTP => 7-Aminomethyl-7-deazaguanine (M00988)
